Base excision repair - Natrialbaceae archaeon AArc-T1-2
KEGG pathway nara03410
Organism: Natrialbaceae archaeon AArc-T1-2 (Prokaryotes > Archaea > Methanobacteriota > Natrarchaeobaculum)
The steps and any description are KEGG's general ones. This genome's genes are matched to them by orthology.
Class: Genetic Information Processing > Replication and repair

Genes:
* QQ977_05800: DNA glycosylase [K03660; EC 3.2.2.-, 4.2.99.18]
* nth (QQ977_00290): endonuclease III [K10773; EC 3.2.2.-, 4.2.99.18]
* nth (QQ977_10490): endonuclease III [K10773; EC 3.2.2.-, 4.2.99.18]
* QQ977_03870: A/G-specific adenine glycosylase [K03575; EC 3.2.2.31]
* QQ977_01255: hypothetical protein [K04802]
* QQ977_09095: DNA polymerase sliding clamp [K04802]
* fen (QQ977_12080): flap endonuclease-1 [K04799; EC 3.1.-.-]
* ligA (QQ977_01325): ATP-dependent DNA ligase LigA [K10747; EC 6.5.1.1, 6.5.1.6, 6.5.1.7]
* QQ977_11620: DNA-3-methyladenine glycosylase 2 family protein [K01247; EC 3.2.2.21]
* QQ977_01535: uracil-DNA glycosylase [K21929; EC 3.2.2.27]
* QQ977_06225: uracil-DNA glycosylase family protein [K21929; EC 3.2.2.27]
* QQ977_07280: uracil-DNA glycosylase [K21929; EC 3.2.2.27]
* QQ977_09735: deoxyribonuclease IV [K01151; EC 3.1.21.2]
* QQ977_08220: DHH family phosphoesterase [K07462; EC 3.1.-.-]
* ligA (QQ977_06255): NAD-dependent DNA ligase LigA [K01972; EC 6.5.1.2]
